Glycolysis / Gluconeogenesis in Thermithiobacillus tepidarius DSM 3134
Subsystem of EMBL GEMs Thermithiobacillus tepidarius DSM 3134, a genome-scale metabolic model of Thermithiobacillus tepidarius DSM 3134. It holds 17 reactions and 25 genes.
The model file names no subsystems; reactions are grouped by the subsystem or pathway that their identifiers have in BiGG, VMH, KEGG or MetaCyc, so a group may be only a fragment of its pathway.

reaction | equation | compartment | EC | gene rule | PMID
Alcohol dehydrogenase (ethanol, NADP) | Ethanol + NADP+ <=> Acetaldehyde + H+ + NADPH | cytosol | 1.1.1.1, 1.1.1.184, 1.1.1.2 | WP_028988713.1 | -
Enolase | D-Glycerate 2-phosphate <=> H2O + Phosphoenolpyruvate | cytosol | 4.2.1.11 | WP_028990714.1 | -
Pyruvate kinase | ADP + H+ + Phosphoenolpyruvate => ATP + Pyruvate | cytosol | 2.7.1.40 | WP_028989542.1 or WP_028989694.1 | -
Phosphoenolpyruvate synthase | ATP + H2O + Pyruvate => AMP + 2 H+ + Phosphoenolpyruvate + Phosphate | cytosol | 2.7.9.2 | WP_028989281.1 | -
Fructose-bisphosphate aldolase | D-Fructose 1,6-bisphosphate <=> Dihydroxyacetone phosphate + Glyceraldehyde 3-phosphate | cytosol | 4.1.2.13 | WP_028989695.1 | -
Triose-phosphate isomerase | Dihydroxyacetone phosphate <=> Glyceraldehyde 3-phosphate | cytosol | 5.3.1.1 | WP_028989736.1 | -
Glyceraldehyde-3-phosphate dehydrogenase | Glyceraldehyde 3-phosphate + NAD+ + Phosphate <=> 3-Phospho-D-glyceroyl phosphate + H+ + NADH | cytosol | 1.2.1.59 | WP_028989692.1 | -
Phosphoglycerate kinase | 3-Phospho-D-glycerate + ATP <=> 3-Phospho-D-glyceroyl phosphate + ADP | cytosol | 2.7.2.3 | WP_028989693.1 or WP_028989736.1 | -
Fructose-bisphosphatase | D-Fructose 1,6-bisphosphate + H2O => D-Fructose 6-phosphate + Phosphate | cytosol | 3.1.3.11 | WP_028988552.1 or WP_028989690.1 or WP_051181115.1 | -
Glucose-6-phosphate isomerase | D-Glucose 6-phosphate <=> D-Fructose 6-phosphate | cytosol | 5.3.1.9 | WP_051181036.1 | -
Hexokinase (D-glucose:ATP) | ATP + D-Glucose => ADP + D-Glucose 6-phosphate + H+ | cytosol | 2.7.1.2 | WP_051181039.1 | -
Phosphoglycerate mutase | D-Glycerate 2-phosphate <=> 3-Phospho-D-glycerate | cytosol | 5.4.2.12 | WP_028989046.1 or WP_028989265.1 or WP_051180669.1 | -
1,4-alpha-glucan branching enzyme (glycogen -> bglycogen) | Glycogen => Branching glycogen | cytosol | 2.4.1.18 | WP_081662640.1 | -
Glycogen debranching enzyme (bglycogen -> glycogen) | Branching glycogen => Glycogen | cytosol | 2.4.1.18 | WP_028990462.1 | -
Glycogen phosphorylase | Glycogen + Phosphate => D-Glucose 1-phosphate | cytosol | - | WP_028989796.1 or WP_028990800.1 or WP_081662640.1 | -
Glucose-1-phosphate adenylyltransferase | ATP + D-Glucose 1-phosphate + H+ => ADPglucose + Diphosphate | cytosol | 2.7.7.27 | WP_028989565.1 or WP_028990313.1 or WP_028990426.1 | -
Glycogen synthase (ADPGlc) | ADPglucose => ADP + Glycogen + H+ | cytosol | 2.4.1.21 | WP_028989282.1 | -